One subsystem of EMBL GEMs Celeribacter marinus IMCC 12053, a genome-scale metabolic model of Celeribacter marinus IMCC 12053: 3 reactions and 2 genes.
The model file names no subsystems; reactions are grouped by the subsystem or pathway that their identifiers have in BiGG, VMH, KEGG or MetaCyc, so a group may be only a fragment of its pathway.

1. Acyl-CoA dehydrogenase (butanoyl-CoA), EC 1.3.99.2
   Crotonoyl-CoA + H+ + NADH -> Butanoyl-CoA + NAD+  (cytosol)
   Genes: WP_062217420.1

2. Acyl-CoA dehydrogenase (hexanoyl-CoA), EC 1.3.1.44
   H+ + Trans-Hex-2-enoyl-CoA + NADH -> Hexanoyl-CoA (n-C6:0CoA) + NAD+  (cytosol)
   Genes: WP_062217420.1

3. Fatty acid  CoA ligase  tetradecanoate
   ATP + CoA + Tetradecanoate (n-C14:0) -> AMP + Diphosphate + Tetradecanoyl-CoA (n-C14:0CoA)  (cytosol)
   Genes: WP_062217242.1

Genes: WP_062217420.1, WP_062217242.1

Subsystem: Fatty Acid Degradation